Coenzyme A biosynthesis in Streptomyces avermitilis MA-4680 = NBRC 14893

Class: Cofactor biosynthesis. Proteins placed by automatic annotation (unreviewed entries).

Sub-pathway: CoA from (R)-pantothenate
Step 3 of 5: phosphopantothenoylcysteine decarboxylase (EC 4.1.1.36); phosphopantothenate--cysteine ligase (CTP) (EC 6.3.2.5). Genes: dfp (SAVERM_6873, Q827Q1)
  N-[(R)-4-phosphopantothenoyl]-L-cysteine + H(+) = (R)-4'-phosphopantetheine + CO2 [RHEA:16793]
  (R)-4'-phosphopantothenate + L-cysteine + CTP = N-[(R)-4-phosphopantothenoyl]-L-cysteine + CMP + diphosphate + H(+) [RHEA:19397]
